EMBL GEMs Prochlorococcus marinus str MIT 9211 MIT9211, a genome-scale metabolic model of Prochlorococcus marinus str MIT 9211 MIT9211: subsystems with one or two reactions
The model file names no subsystems; reactions are grouped by the subsystem or pathway that their identifiers have in BiGG, VMH, KEGG or MetaCyc, so a group may be only a fragment of its pathway.

Ubiquinone and other terpenoid-quinone biosynthesis
- 2-Oxoglutarate + H+ + Isochorismate => 2-Succinyl-6-hydroxy-2,4-cyclohexadiene-1-carboxylate + CO2 + Pyruvate in the cytosol. 2 succinyl 6 hydroxy 2 4 cyclohexadiene 1 carboxylate synthase (EC 2.2.1.9, 2.5.1.64, 4.1.1.71), encoded by WP_049750867.1.

Nucleotide Metabolism
- AMP + Inorganic triphosphate <=> ADP + Diphosphate in the cytosol. Adenylate kinase (Inorganic triphosphate) (EC 2.7.4.3), encoded by WP_012196210.1.
- ATP + Ammonium + UTP => ADP + CTP + 2 H+ + Phosphate in the cytosol. CTP synthase  NH3 (EC 6.3.4.2), encoded by WP_012196372.1.

Nucleotides
- DAMP + DATP <=> 2 DADP in the cytosol. Adenylate kinase (d form), encoded by WP_012196210.1.
- ATP + H+ + Sulfate => Adenosine 5'-phosphosulfate + Diphosphate in the cytosol. Sulfate adenylyltransferase (EC 2.7.7.4), encoded by WP_012194805.1.

Thiamine metabolism
- 5-amino-1-(5-phospho-D-ribosyl)imidazole + 2 H+ => 4-Amino-5-hydroxymethyl-2-methylpyrimidine + Glycolaldehyde + Phosphate in the cytosol. 4 amino 5 hydroxymethyl 2 methylpyrimidine synthetase, encoded by WP_012196287.1.

IMP Biosynthesis
- 5-amino-1-(5-phospho-D-ribosyl)imidazole + CO2 <=> 5-amino-1-(5-phospho-D-ribosyl)imidazole-4-carboxylate + H+ in the cytosol. Phosphoribosylaminoimidazole carboxylase (EC 4.1.1.21), encoded by WP_012194740.1 and WP_012195351.1.

Purine metabolism
- Allantoin [extracellular space] + H+ [extracellular space] <=> Allantoin [cytosol] + H+ [cytosol]. Allantoin transport in via proton symport, no gene assigned.
- ATP + IDP => ADP + ITP in the cytosol. Nucleoside diphosphate kinase  ATPIDP (EC 2.7.4.6), encoded by WP_012194609.1.

Aromatic Compound degradation
- CoA + 4 H+ + O-Succinylbenzoyl-CoA <=> Succinyl-CoA + Benzoyl-CoA in the cytosol. Benzoylsuccinyl-CoA thiolase, no gene assigned.
- 4 H+ + Succinyl-CoA + Benzoate <=> Succinate + Benzoyl-CoA in the cytosol. Succinyl:benzoate CoA transferase, no gene assigned.

Folate biosynthesis
- Dihydroneopterin => Glycolaldehyde + 2 Amino 4 hydroxy 6 hydroxymethyl 7 8 dihydropteridine in the cytosol. Dihydroneopterin aldolase, encoded by WP_012194869.1 or WP_012195611.1.
- Chorismate + Ammonium => 4-amino-4-deoxychorismate + H2O in the cytosol. PABB (EC 2.6.1.85), encoded by WP_012196376.1.

Polyprenyl Metabolism
- Farnesyl diphosphate + 7 Isopentenyl diphosphate => 7 Diphosphate + All trans Decaprenyl diphosphate in the cytosol. Decaprenyl synthase (EC 2.5.1.91), encoded by WP_012195646.1.
- Isopentenyl diphosphate + All trans Decaprenyl diphosphate => Diphosphate + Undecaprenyl diphosphate in the cytosol. Undecaprenyl-diphosphate synthase, encoded by WP_012195646.1.

Pyrimidine catabolism
- 5,6-dihydrouracil + NADP+ <=> H+ + NADPH + Uracil in the cytosol. Dihydrouracil dehydrogenase (NADP) (EC 1.3.1.2), encoded by WP_012194570.1.

Fructose and mannose metabolism
- D-Fructose 1-phosphate <=> Dihydroxyacetone phosphate + D-Glyceraldehyde in the cytosol. D Fructose 1 phosphate D glyceraldehyde 3 phosphate lyase (EC 4.1.2.13), encoded by WP_012195532.1.
- GTP + H+ + D-Mannose 1-phosphate => GDP-D-mannose + Diphosphate in the cytosol. Mannose 1 phosphate guanylyltransferase (EC 2.7.7.13), encoded by WP_012195791.1 or WP_086934862.1.

Energy Metabolism
- 2 Fe3+ [extracellular space] + Ubiquinol [cytosol] => 2 Fe2+ [extracellular space] + 2 H+ [extracellular space] + Ubiquinone [cytosol]. Quinon:iron(III) oxidoreductase, no gene assigned.
- 3 H+ [cytosol] + NADH [cytosol] + Ubiquinone [cytosol] => NAD+ [cytosol] + 2 H+ [extracellular space] + Ubiquinol [cytosol]. NADH dehydrogenase, encoded by WP_012195769.1.

Putative Transporters
- D-Galactarate [extracellular space] + H+ [extracellular space] <=> D-Galactarate [cytosol] + H+ [cytosol]. D-galactarte transport via proton symport, reversible, no gene assigned.

Glycine, serine and threonine metabolism
- Glycine + H+ + Lipoylprotein => CO2 + S Aminomethyldihydrolipoylprotein in the cytosol. Glycine-cleavage complex (EC 1.4.4.2), encoded by WP_012196346.1.

One carbon pool by folate
- 5,6,7,8-Tetrahydrofolate + S Aminomethyldihydrolipoylprotein => 5,10-Methylenetetrahydrofolate + Ammonium + Dihydrolipolprotein in the cytosol. Glycine cleavage complex (EC 2.1.2.10), no gene assigned.

Glutamate metabolism
- ATP + L-Glutamate + Ammonium => ADP + L-Glutamine + H+ + Phosphate in the cytosol. Glutamine synthetase (EC 6.3.1.2), encoded by WP_012195579.1.
- L-Glutamine + H2O => L-Glutamate + Ammonium in the cytosol. Glutaminase (EC 6.3.5.5), encoded by WP_012196376.1.

Glycerolipid metabolism
- D-Glyceraldehyde + H2O + NAD+ => (R)-Glycerate + 2 H+ + NADH in the cytosol. D-Glyceraldehyde dehydrogenase (EC 1.2.1.3), encoded by WP_012194923.1.

Glyoxylate Metabolism
- ATP + (R)-Glycerate => 3-Phospho-D-glycerate + ADP + H+ in the cytosol. Glycerate kinase (EC 2.7.1.31), encoded by WP_012195230.1.

Glyoxylate and dicarboxylate metabolism
- Glycolate + O2 => Glyoxylate + Hydrogen peroxide in the cytosol. Glycolate oxidase (EC 1.1.3.15), no gene assigned.
- Glyoxylate + L-Serine <=> Glycine + Hydroxypyruvate in the cytosol. Serine-glyoxilate aminotransferase (EC 2.6.1.45), encoded by WP_012194591.1.

Glutathione metabolism
- 2 Reduced glutathione + Hydrogen peroxide => Oxidized glutathione + 2 H2O in the cytosol. Glutathione peridoxase (EC 1.11.1.9), encoded by WP_012195740.1.
- Reduced glutathione + H2O => Cys-Gly + L-Glutamate in the cytosol. Glutathione hydralase (periplasmic) (EC 3.4.19, 3.4.19.13), no gene assigned.

Butanoate metabolism
- CO2 + H2O <=> H+ + Bicarbonate in the cytosol. HCO3 equilibration reaction (EC 4.2.1.1), spontaneous (no gene).

Transport, Outer Membrane
- Bicarbonate [extracellular space] <=> Bicarbonate [periplasm]. Bicarbonate transport via diffusion (extracellular to periplasm), no gene assigned.
- 4-Hydroxyphenylacetate [extracellular space] <=> 4-Hydroxyphenylacetate [periplasm]. 4-hydroxyphenylacetate transport via diffusion (extracellular to periplasm), encoded by WP_012195531.1.

Glycine, serine, alanine, and threonine metabolism
- L-Homoserine + NAD+ <=> L-Aspartate 4-semialdehyde + H+ + NADH in the cytosol. HSDx (EC 1.1.1.3), encoded by WP_012195692.1.

Central Metabolism
- Myo-Inositol + NAD+ => H+ + NADH + 2-Inosose in the cytosol. Inositol 2-dehydrogenase (EC 1.1.1.18), encoded by WP_012194856.1 or WP_012195531.1.

Starch and sucrose metabolism
- H2O + Maltose => 2 D-Glucose in the cytosol. Alpha glucosidase (EC 3.2.1.20), encoded by WP_012195658.1.

Photosynthesis
- H+ + NADPH + 0.5 O2 => H2O + NADP+ in the cytosol. Mehler reaction (EC 1.6.3.2), encoded by WP_012194603.1 or WP_012194604.1.
- Succinate [cytosol] + Plastoquinone [periplasm] => Fumarate [cytosol] + Plastoquinol [periplasm]. Succinate dehydrogenase (periplasm), no gene assigned.

NAD Metabolism
- ATP + Deamino-NAD+ + L-Glutamine + H2O => AMP + L-Glutamate + H+ + NAD+ + Diphosphate in the cytosol. Nicotinate-mononucleotide adenylyltransferase (EC 6.3.5.1), encoded by WP_012196117.1.

Biomass and maintenance functions
- ATP + H2O => ADP + H+ + Phosphate in the cytosol. Nucleoside-triphosphatase (ATP) (EC 3.6.4.9), encoded by WP_012194575.1 or WP_012195398.1 or WP_012196391.1.
- ATP + H2O => ADP + H+ + Phosphate in the cytosol. ATP maintenance requirement (EC 3.6.1.15, 3.6.1.3, 3.6.1.5), spontaneous (no gene).

Amino Acid Metabolism
- N2-Acetyl-L-ornithine + L-Glutamate <=> N-Acetyl-L-glutamate + Ornithine in the cytosol. Ornithine transacetylase (EC 2.3.1.35), encoded by WP_012194613.1 or WP_012196289.1.
- L-Homoserine + O-Phospho-L-serine => O-Phospho-L-homoserine + L-Serine in the cytosol. Phosphoserine:homoserine phosphotransferase, no gene assigned.

Gluconeogenesis
- H+ + Pyruvate + Lipoamide => CO2 + S-Acetyldihydrolipoamide in the cytosol. Pyruvate dehydrogenase (lipoamide) (EC 1.2.4.1), encoded by WP_012195268.1.
- CoA + S-Acetyldihydrolipoamide <=> Acetyl-CoA + Dihydrolipoamide in the cytosol. Pyruvate dehydrogenase (dihydrolipoamide) reversible (EC 2.3.1.12), encoded by WP_012194957.1.

TCA cycle
- NAD+ + Dihydrolipoamide => H+ + NADH + Lipoamide in the cytosol. Pyruvate dehydrogenase (dihydrolipoamide dehydrogenase) reversible (EC 1.8.1.4), encoded by WP_012195897.1.

Respiration
- ATP + Diphosphate => ADP + Inorganic triphosphate in the cytosol. Polyphosphate kinase, encoded by WP_012196381.1.

Calvin cycle/Pentose phosphate pathway
- ATP + D-Ribulose 5-phosphate => ADP + H+ + D-Ribulose 1,5-bisphosphate in the cytosol. Phosphoribulokinase (EC 2.7.1.19), no gene assigned.

Carbon fixation
- O2 + D-Ribulose 1,5-bisphosphate => 2-Phosphoglycolate + 3-Phospho-D-glycerate + 2 H+ in the cytosol. Ribulose-bisphosphate carboxylase (EC 4.1.1.39), encoded by WP_012195105.1 and WP_012195106.1.

Pentose and glucuronate interconversions
- H+ [extracellular space] + Ribitol [extracellular space] => H+ [cytosol] + Ribitol [cytosol]. Ribitol transport in via proton symporter, no gene assigned.
- NAD+ + Ribitol <=> H+ + NADH + D-Ribulose in the cytosol. Ribitol dehydrogenase (EC 1.1.1.56), no gene assigned.

Glycogen and sucrose metabolism
- D-Fructose 6-phosphate + UDPglucose => H+ + Sucrose 6-phosphate + UDP in the cytosol. Sucrose phosphate synthase (EC 2.4.1.14), encoded by WP_012196400.1.

Sulfur metabolism
- 8 H+ + Sulfite + 3 Ferredoxin (reduced form 4:2) => 3 H2O + Hydrogen sulfide + 3 Ferredoxin (oxidized form 4:2) in the cytosol. Sulfite reductase (ferredoxin dependent), no gene assigned.

Sulfur Cysteine and methionine metabolism
- 8 H+ + Sulfite + 6 Reduced ferredoxin => 3 H2O + Hydrogen sulfide + 6 Oxidized ferredoxin in the cytosol. Ferredoxin-sulfite reductase (EC 1.8.7.1), encoded by WP_012195557.1.

Cofactor and Prosthetic Group Metabolism
- Hydrogen peroxide + Reduced thioredoxin => 2 H2O + Oxidized thioredoxin in the cytosol. Hydrogen peroxide reductase (thioredoxin) (EC 1.11.1.16), encoded by WP_012195740.1.

Aminosugar metabolism
- H2O + UDP-N-acetyl-D-glucosamine => N-Acetyl-D-mannosamine + H+ + UDP in the cytosol. UDP-N-acetyl-D-glucosamine 2-epimerase (Hydrolysis) (EC 5.1.3.7), encoded by WP_012195796.1.